A KEGG organism pathway
Organism: Piezobacter thermophilus JCM 14636 (Prokaryotes > Bacteria > Alphaproteobacteria > Rhodobacterales)
The steps and any description are KEGG's general ones. This genome's genes are matched to them by orthology.
Only part of this genome's gene assignments is listed here.

[Reactions]
O-Phospho-L-serine => L-Serine. O-Phospho-L-serine + H2O <=> L-Serine + Orthophosphate (R00582, EC 3.1.3.3). Catalysed by phosphoserine phosphatase: serB (JCM14636_03390).

The pathway described above: Methane metabolism - Piezobacter thermophilus JCM 14636
KEGG pathway pthr00680
Class: Metabolism > Energy metabolism
